L-serine biosynthesis in Liquorilactobacillus sucicola DSM 21376 = JCM 15457

Class: Amino-acid biosynthesis. Proteins placed by automatic annotation (unreviewed entries).

Sub-pathway: L-serine from 3-phospho-D-glycerate
Step 1 of 3: phosphoglycerate dehydrogenase (EC 1.1.1.95); 2-oxoglutarate reductase (EC 1.1.1.399). Genes: FD15_GL000988 (A0A023CXU0)
  (2R)-3-phosphoglycerate + NAD(+) = 3-phosphooxypyruvate + NADH + H(+) [RHEA:12641]
  (R)-2-hydroxyglutarate + NAD(+) = 2-oxoglutarate + NADH + H(+) [RHEA:49612]
Step 2 of 3: phosphoserine transaminase (EC 2.6.1.52). Genes: serC (FD15_GL000989, A0A023CYP0)
  O-phospho-L-serine + 2-oxoglutarate = 3-phosphooxypyruvate + L-glutamate [RHEA:14329]
  4-(phosphooxy)-L-threonine + 2-oxoglutarate = (R)-3-hydroxy-2-oxo-4-phosphooxybutanoate + L-glutamate [RHEA:16573]
